Organism: Colletotrichum sidae. Proteins placed by automatic annotation (unreviewed entries).

Member: glutamate synthase (NADH) (EC 1.4.1.14). Genes: C8034_v012218 (A0A4R8THZ3)
  2 L-glutamate + NAD(+) = L-glutamine + 2-oxoglutarate + NADH + H(+) [RHEA:13753]

Pathway: nitrogen metabolism (energy metabolism) in Colletotrichum sidae.
